homogalacturonan biosynthesis

Organism: Zea mays CML333
Source: MaizeGDB_E2P2_CML333 E2P2 pathway table (computationally predicted pathway/genome database)

Reaction steps:
1. a homogalacturonan + UDP-α-D-galacturonate => a homogalacturonan + UDP (EC 2.4.1.43; 2.4.1.43-RXN)
   enzyme: polygalacturonate 4-alpha-galacturonosyltransferase, encoded by Zm00026ab008530, Zm00026ab014130, Zm00026ab015750, Zm00026ab017560, Zm00026ab019810, Zm00026ab029490, Zm00026ab052210, Zm00026ab053690, Zm00026ab069200, Zm00026ab075630, Zm00026ab101490, Zm00026ab103480, Zm00026ab106220, Zm00026ab111190, Zm00026ab114380, Zm00026ab121030, Zm00026ab136630, Zm00026ab155320, Zm00026ab172480, Zm00026ab196570, Zm00026ab196820, Zm00026ab197030, Zm00026ab219520, Zm00026ab231090, Zm00026ab241730, Zm00026ab244100, Zm00026ab256560, Zm00026ab263270, Zm00026ab320120, Zm00026ab323310, Zm00026ab332650, Zm00026ab334140, Zm00026ab374660, Zm00026ab375250, Zm00026ab395200, Zm00026ab397540, Zm00026ab398720, Zm00026ab402410, Zm00026ab407760, Zm00026ab417780, Zm00026ab430130, Zm00026ab431850, Zm00026ab434720
2. S-adenosyl-L-methionine + a homogalacturonan => methyl-esterified homogalacturonan + S-adenosyl-L-homocysteine + H+ (EC 2.1.1; RXN-2081)
   no enzyme is linked to this step in the database

Genes (43): Zm00026ab008530, Zm00026ab014130, Zm00026ab015750, Zm00026ab017560, Zm00026ab019810, Zm00026ab029490, Zm00026ab052210, Zm00026ab053690, Zm00026ab069200, Zm00026ab075630, Zm00026ab101490, Zm00026ab103480, Zm00026ab106220, Zm00026ab111190, Zm00026ab114380, Zm00026ab121030, Zm00026ab136630, Zm00026ab155320, Zm00026ab172480, Zm00026ab196570, Zm00026ab196820, Zm00026ab197030, Zm00026ab219520, Zm00026ab231090, Zm00026ab241730, Zm00026ab244100, Zm00026ab256560, Zm00026ab263270, Zm00026ab320120, Zm00026ab323310, Zm00026ab332650, Zm00026ab334140, Zm00026ab374660, Zm00026ab375250, Zm00026ab395200, Zm00026ab397540, Zm00026ab398720, Zm00026ab402410, Zm00026ab407760, Zm00026ab417780, Zm00026ab430130, Zm00026ab431850, Zm00026ab434720

Identifier: PWY-1061
Synonyms: pectin biosynthesis
Pathway class: Primary Cell Wall; Polysaccharide Biosynthesis
Linked pathways: UDP-α-D-galacturonate -> UDP-α-D-galacturonate biosynthesis II (from D-galacturonate) -> UDP-α-D-galacturonate biosynthesis I (from UDP-D-glucuronate)
Evidence in the reference record: experimental
References: PMID 11554482, 11553763, 10482684, 10805450, 15563616

Summary (from the reference record of this pathway):
Homogalacturonan (HGA) is a linear chain of 1,4-linked a-D-galacturonic acid residues in which some of the carboxyl groups are methyl esterified. HGA accounts for up to 60% of the pectin found in primary cell walls of all plants. To synthesize HGA, UDP-galacturonate is formed from UDP-glucuronate in the cytosol. UDP- galacturonate is then transported into the Golgi by a proposed UDP- galacturonate:UMP antiporter. The galacturonate residue is transferred onto a growing HGA chain. Some of the newly added galacturonate residues are methyl esterifed at the C-6 carboxyl group. Vesicles containing the newly synthesized HGA are targeted to and fuse with the plasmamembrane thereby releasing the HGA into the exocellular space for subsequent incorporation into the wall.
